AMP biosynthesis via salvage pathway in Chryseobacterium piscicola

Class: Purine metabolism. Proteins placed by automatic annotation (unreviewed entries).

Sub-pathway: AMP from ADP
Step 1 of 1: adenylate kinase (EC 2.7.4.3). Genes: adk (B0A70_14285, A0A1N7NJX1)
  AMP + ATP = 2 ADP [RHEA:12973]
